Glutathione biosynthesis in Massilia cavernae

Class: Sulfur metabolism. Proteins placed by automatic annotation (unreviewed entries).

Sub-pathway: glutathione from L-cysteine and L-glutamate
Step 1 of 2: glutamate--cysteine ligase (EC 6.3.2.2). Genes: gshA (D3872_11640, A0A418XT91)
  L-cysteine + L-glutamate + ATP = gamma-L-glutamyl-L-cysteine + ADP + phosphate + H(+) [RHEA:13285]
Step 2 of 2: glutathione synthase (EC 6.3.2.3). Genes: gshB (D3872_08610, A0A418Y481)
  gamma-L-glutamyl-L-cysteine + glycine + ATP = glutathione + ADP + phosphate + H(+) [RHEA:13557]
